Pathway: Type I diabetes mellitus - Pan troglodytes (chimpanzee)
KEGG pathway ptr04940
Organism: Pan troglodytes (chimpanzee) (Eukaryotes > Animals > Mammals > Primates)
Projected from a reference pathway through KEGG orthologs, so not all of it need apply to this organism.
Class: Human Diseases > Endocrine and metabolic disease

Type I diabetes mellitus is a disease that results from autoimmune destruction of the insulin-producing beta-cells. Certain beta-cell proteins act as autoantigens after being processed by antigen-presenting cell (APC), such as macrophages and dendritic cells, and presented in a complex with MHC-II molecules on the surface of the APC. Then immunogenic signals from APC activate CD4+ T cells, predominantly of the Th1 subset. Antigen-activated Th1 cells produce IL-2 and IFNgamma. They activate macrophages and cytotoxic CD8+ T cells, and these effector cells may kill islet beta-cells by one or both of two types of mechanisms: (1) direct interactions of antigen-specific cytotoxic T cells with a beta-cell autoantigen-MHC-I complex on the beta-cell, and (2) non-specific inflammatory mediators, such as free radicals/oxidants and cytokines (IL-1, TNFalpha, TNFbeta, IFNgamma). Type I diabetes is a polygenic disease. One of the principle determining genetic factors in diabetes incidence is the inheritance of mutant MHC-II alleles. Another plausible candidate gene is the insulin gene.

Interactions and regulation (reference wiring, genes placed by orthology)
* Key: -> activation, -| inhibition, => induced expression, =| repressed expression, --- binding, -+- dissociation, ..> indirect effect, -/- lost interaction, ... state change.
* CD80/CD86 -> CD28
* PATR-DMA group (PATR-DMA, 100610904 [MHC2], 100616520 [MHC2], 104006793 [MHC2], PATR-DMB, PATR-DRA, PATR-DRB5, PATR-DQB1, PATR-DPA1, PATR-DPB1, PATR-DQA1, PATR-DQA2, PATR-DOB, 471979 [MHC2]) -> BV10-1 group (BV10-1, BV7-8, BV7-9, BV5-1, BV25-1, BV2, BV6-3, BV7-2, 743494 [TRAV], 100614611 [TRBV], 104007424 [TRBV])
* PATR-F group (PATR-F, PATR-A, PATR-B, PATR-E, PATR-AL, PATR-C, PATR-G, 100608458 [MHC1], 471948 [MHC1], 749652 [MHC1]) -> BV10-1 group
* FASLG -> FAS

Genes
* CPE (461592): carboxypeptidase E precursor [K01294; EC 3.4.17.10]
* GZMB (452825): granzyme B isoform X2 [K01353; EC 3.4.21.79]
* GAD2 (466026): glutamate decarboxylase 2 [K01580; EC 4.1.1.15]
* GAD1 (468557): glutamate decarboxylase 1 [K01580; EC 4.1.1.15]
* TNF (494186): tumor necrosis factor [K03156]
* HSPD1 (459852): 60 kDa heat shock protein, mitochondrial [K04077; EC 5.6.1.7]
* IL1A (470485): interleukin-1 alpha [K04383]
* FASLG (469584): tumor necrosis factor ligand superfamily member 6 [K04389]
* FAS (738331): tumor necrosis factor receptor superfamily member 6 isoform X1 [K04390]
* IL1B (450200): interleukin-1 beta [K04519]
* INS (449570): insulin preproprotein [K04526]
* IFNG (449517): interferon gamma precursor [K04687]
* IL12A (460816): interleukin-12 subunit alpha isoform X1 [K05406]
* CD80 (470892): T-lymphocyte activation antigen CD80 isoform X1 [K05412]
* CD86 (470900): T-lymphocyte activation antigen CD86 isoform X1 [K05413]
* IL12B (471723): interleukin-12 subunit beta [K05425]
* IL2 (461472): interleukin-2 [K05429]
* LTA (494185): lymphotoxin-alpha precursor [K05468]
* CD28 (470617): T-cell-specific surface glycoprotein CD28 isoform X1 [K06470]
* PATR-F (100169977): patr class I histocompatibility antigen, CH28 alpha chain precursor [K06751]
* 100608458: LOW QUALITY PROTEIN: HLA class I histocompatibility antigen, A-30 alpha chain-like [K06751]
* PATR-A (450151): major histocompatibility complex, class I, A-like [K06751]
* PATR-B (450202): CHLA class I histocompatibility antigen, B-2 alpha chain isoform X1 [K06751]
* PATR-E (462540): patr class I histocompatibility antigen, alpha chain E precursor [K06751]
* PATR-AL (463178): major histocompatibility complex, class I, AL precursor [K06751]
* 471948: LOW QUALITY PROTEIN: HLA class I histocompatibility antigen, A alpha chain [K06751]
* PATR-C (471962): patr class I histocompatibility antigen, C alpha chain isoform X4 [K06751]
* PATR-G (494187): class I histocompatibility antigen, alpha chain G precursor [K06751]
* 749652: patr class I histocompatibility antigen, A-108 alpha chain-like [K06751]
* PATR-A (750725): patr class I histocompatibility antigen, A-126 alpha chain precursor [K06751]
* PATR-DMA (100608816): HLA class II histocompatibility antigen, DM alpha chain isoform X1 [K06752]
* 100610904: HLA class II histocompatibility antigen, DP beta 1 chain-like isoform X3 [K06752]
* 100616520: HLA class II histocompatibility antigen, DQ beta 1 chain isoform X5 [K06752]
* 104006793: HLA class II histocompatibility antigen, DR beta 3 chain precursor [K06752]
* PATR-DMB (449592): major histocompatibility complex, class II, DM beta precursor [K06752]
* PATR-DRA (462591): major histocompatibility complex, class II, DR alpha precursor [K06752]
* PATR-DRB5 (462592): major histocompatibility complex, class II, DR beta 5 precursor [K06752]
* PATR-DQB1 (462594): major histocompatibility complex, class II, DQ beta 1 precursor [K06752]
* PATR-DPA1 (462598): HLA class II histocompatibility antigen, DP alpha 1 chain isoform X1 [K06752]
* PATR-DPB1 (462599): HLA class II histocompatibility antigen, DP beta 1 chain isoform X1 [K06752]
* PATR-DQA1 (471974): HLA class II histocompatibility antigen, DQ alpha 1 chain isoform X2 [K06752]
* PATR-DQA2 (471976): HLA class II histocompatibility antigen, DQ alpha 2 chain [K06752]
* PATR-DOB (471977): patr class II histocompatibility antigen, DO beta chain precursor [K06752]
* 471979: HLA class II histocompatibility antigen, DO alpha chain isoform X1 [K06752]
* PTPRN2 (107971930): receptor-type tyrosine-protein phosphatase N2 isoform X1 [K07817; EC 3.1.3.48]
* PTPRN (459962): receptor-type tyrosine-protein phosphatase-like N isoform X1 [K07817; EC 3.1.3.48]
* PRF1 (450512): perforin-1 [K07818]
* 743494: T-cell receptor alpha chain V region RL-5 [K10784]
* BV10-1 (100613861): T-cell receptor beta chain V region C5 [K10785]
* 100614611: uncharacterized protein LOC100614611 [K10785]
* BV7-8 (100615500): T-cell receptor beta chain V region CTL-L17 [K10785]
* BV7-9 (100615597): T-cell receptor beta chain V region CTL-L17 [K10785]
* BV5-1 (101057236): T-cell receptor beta chain V region CTL-L17 [K10785]
* BV25-1 (101058202): T-cell receptor beta chain V region PHDS203 [K10785]
* 104007424: uncharacterized protein LOC104007424 [K10785]
* BV2 (472538): T-cell receptor beta chain V region CTL-L17 isoform X2 [K10785]
* BV6-3 (472543): T-cell receptor beta chain V region CTL-L17 [K10785]
* BV7-2 (743326): T-cell receptor beta chain V region CTL-L17 [K10785]
* ICA1 (463264): islet cell auto antigen 1 [K19863]
